# prednisolone pharmacokinetics pathway

Organism: Mus musculus
Source: Rat Genome Database Pathway Ontology annotations
Evidence codes: ISO sequence orthology

The pathway of processing - absorption, distribution, metabolism or elimination - of prednisolone, a synthetic glucocorticoid. Genetic variations can result in changes in the availability of the drug.

Genes annotated directly (2):
- Hsp90aa1 (heat shock protein 90, alpha (cytosolic), class A member 1): ISO from SMPDB
- Nr3c1 (nuclear receptor subfamily 3, group C, member 1): ISO from SMPDB

Identifier: PW:0002486
Parent terms: is a prednisolone drug pathway
